Organism: Pseudoluteimonas lycopersici. Proteins placed by automatic annotation (unreviewed entries).

Sub-pathway: S-adenosyl-L-methionine from L-methionine
Step 1 of 1: methionine adenosyltransferase (EC 2.5.1.6). Genes: metK (FNZ56_06815, A0A516V503)
  L-methionine + ATP + H2O = S-adenosyl-L-methionine + phosphate + diphosphate [RHEA:21080]

Pathway: S-adenosyl-L-methionine biosynthesis (amino-acid biosynthesis) in Pseudoluteimonas lycopersici.
